Entner-Doudoroff pathway in Kingella kingae ATCC 23330

Class: Carbohydrate metabolism. Proteins placed by automatic annotation (unreviewed entries).

Member: phosphogluconate dehydratase (EC 4.2.1.12). Genes: edd (HMPREF0476_1350, F5S817)
  6-phospho-D-gluconate = 2-dehydro-3-deoxy-6-phospho-D-gluconate + H2O [RHEA:17277]
